D-Alanine metabolism in Candidatus Lachnocurva vaginae
Subsystem of 699240.12 (emmamglass/PATHGENN), a genome-scale metabolic model of Candidatus Lachnocurva vaginae. It holds 3 reactions and 6 genes.
The model file names no subsystems; reactions are grouped by the subsystem or pathway that their identifiers have in BiGG, VMH, KEGG or MetaCyc, so a group may be only a fragment of its pathway.
Gene identifiers with a prefix, such as csci:HDCHBGLK_02934, appear to be sequence matches in KEGG and can belong to other species.

1. ALAR (rxn38030_c), EC 5.1.1.1
   L-Alanine <-> D-Alanine  (cytosol)
   Genes: csci:HDCHBGLK_02934

2. ALAALAr (rxn38070_c), EC 6.3.2.4
   2 D-Alanine + ATP -> Ala-Ala + ADP + Phosphate + H+  (cytosol)
   Genes: esr:ES1_10970

3. D-Alanine:poly(ribitol phosphate) ligase (AMP-forming) (rxn06227_c), EC 6.1.1.13
   (Ribitol phosphate)n + ATP + D-Alanine <-> O-D-Alanyl-poly(ribitol phosphate) + PPi + AMP + H+  (cytosol)
   Genes: rto:RTO_03380 or rto:RTO_03400 or pxv:FXF36_01030 or hsd:SD1D_1577